Membrane Lipid Metabolism in Parvularcula oceani JLT2013
Subsystem of EMBL GEMs Parvularcula oceani JLT2013, a genome-scale metabolic model of Parvularcula oceani JLT2013. It holds 53 reactions and 28 genes.
The model file names no subsystems; reactions are grouped by the subsystem or pathway that their identifiers have in BiGG, VMH, KEGG or MetaCyc, so a group may be only a fragment of its pathway.

- Butanoyl-CoA + FAD <-> Crotonoyl-CoA + FADH2 in the cytosol. Acyl-CoA dehydrogenase (butanoyl-CoA) (EC 1.3.99.3), encoded by WP_031551649.1 or WP_031553986.1 or WP_031554818.1 or WP_031554882.1.
- (S)-3-Hydroxybutanoyl-CoA <-> Crotonoyl-CoA + H2O in the cytosol. 3-hydroxyacyl-CoA dehydratase (3-hydroxybutanoyl-CoA) (EC 4.2.1.55), encoded by WP_031553794.1 or WP_031554010.1 or WP_031555142.1 or WP_051881495.1 or WP_081871468.1.
- FAD + Hexanoyl-CoA (n-C6:0CoA) <-> FADH2 + Trans-Hex-2-enoyl-CoA in the cytosol. Acyl-CoA dehydrogenase (hexanoyl-CoA) (EC 1.3.99.3), encoded by WP_031551649.1 or WP_031553986.1 or WP_031554818.1 or WP_031554882.1.
- (S)-3-Hydroxyhexanoyl-CoA <-> H2O + Trans-Hex-2-enoyl-CoA in the cytosol. 3-hydroxyacyl-CoA dehydratase (3-hydroxyhexanoyl-CoA) (EC 4.2.1.74), encoded by WP_031553794.1 or WP_031554010.1 or WP_031555142.1 or WP_051881495.1 or WP_081871468.1.
- FAD + Octanoyl-CoA (n-C8:0CoA) <-> FADH2 + Trans-Oct-2-enoyl-CoA in the cytosol. Acyl-CoA dehydrogenase (octanoyl-CoA) (EC 1.3.99.3), encoded by WP_031551649.1 or WP_031553986.1 or WP_031554882.1.
- (S)-3-Hydroxyoctanoyl-CoA <-> H2O + Trans-Oct-2-enoyl-CoA in the cytosol. 3-hydroxyacyl-CoA dehydratase (3-hydroxyoctanoyl-CoA) (EC 4.2.1.74), encoded by WP_031553794.1 or WP_031554010.1 or WP_031555142.1 or WP_051881495.1 or WP_081871468.1.
- Dodecanoyl-CoA (n-C12:0CoA) + FAD -> Trans-Dodec-2-enoyl-CoA + FADH2 in the cytosol. Acyl-CoA dehydrogenase (dodecanoyl-CoA) (EC 1.3.99.3), encoded by WP_031551649.1 or WP_031553986.1 or WP_031554882.1.
- (S)-3-Hydroxydodecanoyl-CoA <-> Trans-Dodec-2-enoyl-CoA + H2O in the cytosol. 3-hydroxyacyl-CoA dehydratase (3-hydroxydodecanoyl-CoA) (EC 4.2.1.74), encoded by WP_031553794.1 or WP_031554010.1 or WP_031555142.1 or WP_051881495.1 or WP_081871468.1.
- FAD + Tetradecanoyl-CoA (n-C14:0CoA) <-> FADH2 + Trans-Tetradec-2-enoyl-CoA in the cytosol. Acyl-CoA dehydrogenase (tetradecanoyl-CoA) (EC 1.3.99.3), encoded by WP_031551649.1 or WP_031553986.1 or WP_031554882.1.
- Tetradecenoyl-CoA (n-C14:1CoA) <-> Trans-Tetradec-2-enoyl-CoA in the cytosol. 3-cis-2-trans-enoyl-CoA isomerase (EC 5.3.3.8), encoded by WP_031554010.1 or WP_031555142.1 or WP_051881495.1 or WP_051882377.1 or WP_081871468.1.
- (S)-3-Hydroxytetradecanoyl-CoA <-> H2O + Trans-Tetradec-2-enoyl-CoA in the cytosol. 3-hydroxyacyl-CoA dehydratase (3-hydroxytetradecanoyl-CoA) (EC 4.2.1.74), encoded by WP_031553794.1 or WP_031554010.1 or WP_031555142.1 or WP_051881495.1 or WP_081871468.1.
- FAD + Stearoyl-CoA (n-C18:0CoA) <-> FADH2 + Trans-Octadec-2-enoyl-CoA in the cytosol. Acyl-CoA dehydrogenase (octadecanoyl-CoA), encoded by WP_031551649.1 or WP_031553986.1 or WP_031554882.1.
- Octadecenoyl-CoA (n-C18:1CoA) <-> Trans-Octadec-2-enoyl-CoA in the cytosol. 3-cis-2-trans-enoyl-CoA isomerase (EC 5.3.3.8), encoded by WP_031554010.1 or WP_031555142.1 or WP_051881495.1 or WP_051882377.1 or WP_081871468.1.
- (S)-3-Hydroxyoctadecanoyl-CoA <-> H2O + Trans-Octadec-2-enoyl-CoA in the cytosol. 3-hydroxyacyl-CoA dehydratase (3-hydroxyoctadecanoyl-CoA) (EC 4.2.1.134), encoded by WP_031554010.1 or WP_031555142.1 or WP_051881495.1 or WP_081871468.1.
- Hexadecenoyl-CoA (n-C16:1CoA) <-> Trans-Hexadec-2-enoyl-CoA in the cytosol. 3-cis-2-trans-enoyl-CoA isomerase (EC 5.3.3.8), encoded by WP_031554010.1 or WP_031555142.1 or WP_051881495.1 or WP_051882377.1 or WP_081871468.1.
- FAD + Palmitoyl-CoA (n-C16:0CoA) <-> FADH2 + Trans-Hexadec-2-enoyl-CoA in the cytosol. Acyl-CoA dehydrogenase (hexadecanoyl-CoA) (EC 1.3.99.3), encoded by WP_031551649.1 or WP_031553986.1 or WP_031554882.1.
- (S)-3-Hydroxyhexadecanoyl-CoA <-> H2O + Trans-Hexadec-2-enoyl-CoA in the cytosol. 3-hydroxyacyl-CoA dehydratase (3-hydroxyhexadecanoyl-CoA) (EC 4.2.1.74), encoded by WP_031553794.1 or WP_031554010.1 or WP_031555142.1 or WP_051881495.1 or WP_081871468.1.
- 2 Acetyl-CoA <-> Acetoacetyl-CoA + CoA in the cytosol. Acetyl-CoA C-acetyltransferase (EC 2.3.1.9), encoded by WP_031548963.1 or WP_031553980.1 or WP_031555521.1.
- Acetoacetyl-CoA + H+ + NADH <-> (S)-3-Hydroxybutanoyl-CoA + NAD+ in the cytosol. 3-hydroxyacyl-CoA dehydrogenase (acetoacetyl-CoA) (EC 1.1.1.35), encoded by WP_031554010.1 or WP_031554328.1 or WP_051881495.1.
- (S)-3-Hydroxybutanoyl-CoA + NAD+ -> Acetoacetyl-CoA + H+ + NADH in the cytosol. 3-hydroxyacyl-CoA dehydrogenase (acetoacetyl-CoA) (EC 1.1.1.35), encoded by WP_031553955.1 or WP_031554010.1 or WP_051881495.1 or WP_051882377.1.
- Acetoacetyl-CoA + CoA -> 2 Acetyl-CoA in the cytosol. 3-ketoacyl-CoA thiolase (EC 2.3.1.9), encoded by WP_031550338.1.
- Acetyl-CoA + Butanoyl-CoA <-> 3-Oxohexanoyl-CoA + CoA in the cytosol. Acetyl-CoA C-acyltransferase (butanoyl-CoA) (r) (EC 2.3.1.9), encoded by WP_031548963.1.
- 3-Oxohexanoyl-CoA + H+ + NADH <-> (S)-3-Hydroxyhexanoyl-CoA + NAD+ in the cytosol. 3-hydroxyacyl-CoA dehydrogenase (3-oxohexanoyl-CoA) (EC 1.1.1.35), encoded by WP_031554010.1 or WP_031554328.1 or WP_051881495.1.
- (S)-3-Hydroxyhexanoyl-CoA + NAD+ -> 3-Oxohexanoyl-CoA + H+ + NADH in the cytosol. 3-hydroxyacyl-CoA dehydrogenase (3-oxohexanoyl-CoA) (EC 1.1.1.35), encoded by WP_031553955.1 or WP_031554010.1 or WP_051881495.1 or WP_051882377.1.
- Acetyl-CoA + Hexanoyl-CoA (n-C6:0CoA) <-> 3-Oxooctanoyl-CoA + CoA in the cytosol. Acetyl-CoA C-acyltransferase (hexanoyl-CoA) (r) (EC 2.3.1.9), encoded by WP_031548963.1.
- 3-Oxooctanoyl-CoA + H+ + NADH <-> (S)-3-Hydroxyoctanoyl-CoA + NAD+ in the cytosol. 3-hydroxyacyl-CoA dehydrogenase (3-oxooctanoyl-CoA) (EC 1.1.1.35), encoded by WP_031554010.1 or WP_031554328.1 or WP_051881495.1.
- (S)-3-Hydroxyoctanoyl-CoA + NAD+ -> 3-Oxooctanoyl-CoA + H+ + NADH in the cytosol. 3-hydroxyacyl-CoA dehydrogenase (3-oxooctanoyl-CoA) (EC 1.1.1.35), encoded by WP_031553955.1 or WP_031554010.1 or WP_051881495.1 or WP_051882377.1.
- Acetyl-CoA + Octanoyl-CoA (n-C8:0CoA) <-> 3-Oxodecanoyl-CoA + CoA in the cytosol. Acetyl-CoA C-acyltransferase (octanoyl-CoA) (r) (EC 2.3.1.9), encoded by WP_031548963.1.
- 3-Oxodecanoyl-CoA + H+ + NADH <-> (S)-3-Hydroxydecanoyl-CoA + NAD+ in the cytosol. 3-hydroxyacyl-CoA dehydrogenase (3-oxodecanoyl-CoA) (EC 1.1.1.35), encoded by WP_031554010.1 or WP_031554328.1 or WP_051881495.1.
- (S)-3-Hydroxydecanoyl-CoA <-> Trans-Dec-2-enoyl-CoA + H2O in the cytosol. 3-hydroxyacyl-CoA dehydratase (3-hydroxydecanoyl-CoA) (EC 4.2.1.74), encoded by WP_031553794.1 or WP_031554010.1 or WP_031555142.1 or WP_051881495.1 or WP_081871468.1.
- Decanoyl-CoA (n-C10:0CoA) + FAD <-> Trans-Dec-2-enoyl-CoA + FADH2 in the cytosol. Acyl-CoA dehydrogenase (decanoyl-CoA) (EC 1.3.99.3), encoded by WP_031551649.1 or WP_031553986.1 or WP_031554882.1.
- (S)-3-Hydroxydecanoyl-CoA + NAD+ -> 3-Oxodecanoyl-CoA + H+ + NADH in the cytosol. 3-hydroxyacyl-CoA dehydrogenase (3-oxodecanoyl-CoA) (EC 1.1.1.35), encoded by WP_031553955.1 or WP_031554010.1 or WP_051881495.1 or WP_051882377.1.
- Acetyl-CoA + Dodecanoyl-CoA (n-C12:0CoA) <-> 3-Oxotetradecanoyl-CoA + CoA in the cytosol. Acetyl-CoA C-acyltransferase (dodecanoyl-CoA) (r) (EC 2.3.1.9), encoded by WP_031548963.1.
- 3-Oxotetradecanoyl-CoA + H+ + NADH <-> (S)-3-Hydroxytetradecanoyl-CoA + NAD+ in the cytosol. 3-hydroxyacyl-CoA dehydrogenase (3-oxotetradecanoyl-CoA) (EC 1.1.1.35), encoded by WP_031554010.1 or WP_031554328.1 or WP_051881495.1.
- (S)-3-Hydroxytetradecanoyl-CoA + NAD+ -> 3-Oxotetradecanoyl-CoA + H+ + NADH in the cytosol. 3-hydroxyacyl-CoA dehydrogenase (3-oxotetradecanoyl-CoA) (EC 1.1.1.35), encoded by WP_031553955.1 or WP_031554010.1 or WP_051881495.1 or WP_051882377.1.
- Acetyl-CoA + Tetradecanoyl-CoA (n-C14:0CoA) <-> 3-Oxohexadecanoyl-CoA + CoA in the cytosol. Acetyl-CoA C-acyltransferase (tetradecanoyl-CoA) (r) (EC 2.3.1.9), encoded by WP_031548963.1.
- 3-Oxohexadecanoyl-CoA + H+ + NADH <-> (S)-3-Hydroxyhexadecanoyl-CoA + NAD+ in the cytosol. 3-hydroxyacyl-CoA dehydrogenase (3-oxohexadecanoyl-CoA) (EC 1.1.1.35), encoded by WP_031554010.1 or WP_031554328.1 or WP_051881495.1.
- (S)-3-Hydroxyhexadecanoyl-CoA + NAD+ -> 3-Oxohexadecanoyl-CoA + H+ + NADH in the cytosol. 3-hydroxyacyl-CoA dehydrogenase (3-oxohexadecanoyl-CoA) (EC 1.1.1.35), encoded by WP_031553955.1 or WP_031554010.1 or WP_051881495.1 or WP_051882377.1.
- 3-Oxooctadecanoyl-CoA + CoA <-> Acetyl-CoA + Palmitoyl-CoA (n-C16:0CoA) in the cytosol. Acetyl-CoA acyltransferase (hexadecanoyl-CoA), (r), encoded by WP_031548963.1.
- Acetyl-CoA + ATP + Bicarbonate -> ADP + H+ + Malonyl-CoA + Phosphate in the cytosol. Acetyl-CoA carboxylase (EC 6.4.1.2), encoded by WP_031551048.1 and WP_031551050.1 and WP_031554144.1 and WP_036766502.1.
- Acyl carrier protein + Malonyl-CoA <-> CoA + Malonyl-[acyl-carrier protein] in the cytosol. Malonyl-CoA-ACP transacylase (EC 2.3.1.86), encoded by WP_031553255.1 or (WP_031553255.1 and WP_031553266.1).
- Acetyl-ACP + H+ + Malonyl-[acyl-carrier protein] -> Acyl carrier protein + Acetoacetyl-ACP + CO2 in the cytosol. Beta-ketoacyl-ACP synthase (EC 2.3.1.86), encoded by WP_031549692.1 or WP_031550095.1 or WP_031550940.1 or WP_031553269.1.
- Acyl carrier protein + Acetyl-CoA <-> Acetyl-ACP + CoA in the cytosol. Acetyl-CoA ACP transacylase (EC 2.3.1.86), encoded by WP_031549692.1 or WP_031550095.1 or WP_031550940.1 or WP_031553269.1.
- Acetyl-CoA + H+ + Malonyl-[acyl-carrier protein] -> Acetoacetyl-ACP + CO2 + CoA in the cytosol. Beta-ketoacyl-ACP synthase (2) (EC 2.3.1.180), encoded by WP_031549692.1 or WP_031550940.1 or WP_031553269.1.
- Dodecanoyl-ACP (n-C12:0ACP) + 2 H+ + Malonyl-[acyl-carrier protein] + NADPH -> (R)-3-Hydroxytetradecanoyl-[acyl-carrier protein] + Acyl carrier protein + CO2 + NADP+ in the cytosol. 3-hydroxy-myristoyl-ACP synthesis, encoded by (WP_031550095.1 and WP_031553263.1) or (WP_031553263.1 and WP_031553269.1).
- H+ + Malonyl-[acyl-carrier protein] -> Acetyl-ACP + CO2 in the cytosol. Malonyl-ACP decarboxylase (EC 4.1.1.87), encoded by WP_031549692.1 or WP_031550095.1 or WP_031550940.1 or WP_031553269.1.
- 3-Oxododecanoyl-CoA + CoA -> Acetyl-CoA + Decanoyl-CoA (n-C10:0CoA) in the cytosol. Acetyl-CoA C-acyltransferase (decanoyl-CoA) (r) (EC 2.3.1.9), encoded by WP_031548963.1.
- H2O + 0.02 CDPdiacylglycerol (E coli) -> CMP + 2 H+ + 0.02 Phosphatidate (E.coli) in the cytosol. CDP-Diacylglycerol pyrophostatase (Ecoli), no gene assigned.
- CTP + H+ + 0.02 Phosphatidate (E.coli) <-> Diphosphate + 0.02 CDPdiacylglycerol (E coli) in the cytosol. CDP-Diacylglycerol synthetase (Ecoli), encoded by WP_051881791.1.
- 3-Oxododecanoyl-CoA + H+ + NADH <-> (S)-3-Hydroxydodecanoyl-CoA + NAD+ in the cytosol. 3-hydroxyacyl-CoA dehydrogenase (3-oxododecanoyl-CoA) (EC 1.1.1.35), encoded by WP_031554010.1 or WP_031554328.1 or WP_051881495.1.
- (S)-3-Hydroxydodecanoyl-CoA + NAD+ -> 3-Oxododecanoyl-CoA + H+ + NADH in the cytosol. 3-hydroxyacyl-CoA dehydrogenase (3-oxododecanoyl-CoA) (EC 1.1.1.35), encoded by WP_031553955.1 or WP_031554010.1 or WP_051881495.1 or WP_051882377.1.
- 3-Oxooctadecanoyl-CoA + H+ + NADH <-> (S)-3-Hydroxyoctadecanoyl-CoA + NAD+ in the cytosol. 3-hydroxyacyl-CoA dehydrogenase (3-oxooctadecanoyl-CoA), peroxisomal (EC 1.1.1.35), encoded by WP_031554010.1 or WP_031554328.1 or WP_051881495.1.
- (S)-3-Hydroxyoctadecanoyl-CoA + NAD+ -> 3-Oxooctadecanoyl-CoA + H+ + NADH in the cytosol. 3-hydroxyacyl-CoA dehydrogenase (3-oxooctadecanoyl-CoA) (EC 1.1.1.35), encoded by WP_031554010.1 or WP_051881495.1 or WP_051882377.1.